Protein lipoylation via endogenous pathway in Sporomusa ovata

Class: Protein modification. Proteins placed by automatic annotation (unreviewed entries).

Sub-pathway: protein N(6)-(lipoyl)lysine from octanoyl-[acyl-carrier-protein]
Step 1 of 2: lipoyl(octanoyl) transferase (EC 2.3.1.181). Genes: SpAn4DRAFT_5154 (A0A0U1L2X0)
  octanoyl-[ACP] + L-lysyl-[protein] = N(6)-octanoyl-L-lysyl-[protein] + holo-[ACP] + H(+) [RHEA:17665]
Step 2 of 2: lipoyl synthase (EC 2.8.1.8). Genes: lipA (SpAn4DRAFT_5156, A0A0U1L1S8)
  [[Fe-S] cluster scaffold protein carrying a second [4Fe-4S](2+) cluster] + N(6)-octanoyl-L-lysyl-[protein] + 2 oxidized [2Fe-2S]-[ferredoxin] + 2 S-adenosyl-L-methionine + 4 H(+) = [[Fe-S] cluster scaffold protein] + N(6)-[(R)-dihydrolipoyl]-L-lysyl-[protein] + 4 Fe(3+) + 2 hydrogen sulfide + 2 5'-deoxyadenosine + 2 L-methionine + 2 reduced [2Fe-2S]-[ferredoxin] [RHEA:16585]
